Sulfur metabolism in Bhargavaea cecembensis DSE10
Subsystem of EMBL GEMs Bhargavaea cecembensis DSE10, a genome-scale metabolic model of Bhargavaea cecembensis DSE10. It holds 3 reactions and 2 genes.
The model file names no subsystems; reactions are grouped by the subsystem or pathway that their identifiers have in BiGG, VMH, KEGG or MetaCyc, so a group may be only a fragment of its pathway.

reaction | equation | compartment | EC | gene rule | PMID
FMNH2 dependent monooxygenase | Reduced FMN + O2 + Taurine → Aminoacetaldehyde + FMN + H+ + H2O + Sulfite | cytosol | - | WP_008299196.1 | -
Aminoacetaldehyde oxidation | Aminoacetaldehyde + H2O + NAD+ → Glycine + 2 H+ + NADH | cytosol | - | WP_008298432.1 | -
Sulfite reductase (ferredoxin dependent) | 8 H+ + Sulfite + 3 Ferredoxin (reduced form 4:2) → 3 H2O + Hydrogen sulfide + 3 Ferredoxin (oxidized form 4:2) | cytosol | - | - | -